A KEGG organism pathway
Organism: Bacteroidales bacterium CF (Prokaryotes > Bacteria > Bacteroidota > unclassified Bacteroidales)
Genes are placed on KEGG's reference pathway by orthology. The organism may not use every step.

Reactions:
  Glutathione => Glutathione disulfide. Hydrogen peroxide + 2 Glutathione <=> Glutathione disulfide + 2 H2O (R00274, EC 1.11.1.9). Catalysed by glutathione peroxidase: gpo (BRDCF_p1577).
  Cys-Gly => Glycine + L-Cysteine. Cys-Gly + H2O <=> L-Cysteine + Glycine (R00899, EC 3.4.11.2, 3.4.13.-). Catalysed by aminopeptidase N: ape2 (BRDCF_p1318); dipeptidase D: pepD (BRDCF_p317), BRDCF_p1384.
  R-S-Cysteinylglycine => S-Substituted L-cysteine + Glycine. R-S-Cysteinylglycine + H2O <=> S-Substituted L-cysteine + Glycine (R04951, EC 3.4.11.2, 3.4.13.-). Catalysed by aminopeptidase N: ape2; dipeptidase D: pepD, BRDCF_p1384.
  NADP+ => NADPH. 6-Phospho-D-gluconate + NADP+ <=> D-Ribulose 5-phosphate + CO2 + NADPH + H+ (R01528, EC 1.1.1.44). Catalysed by 6-phosphogluconate dehydrogenase: gnd (BRDCF_p923).
  NADP+ => NADPH. beta-D-Glucose 6-phosphate + NADP+ <=> D-Glucono-1,5-lactone 6-phosphate + NADPH + H+ (R02736, EC 1.1.1.363, 1.1.1.49). Catalysed by glucose-6-phosphate 1-dehydrogenase: zwf (BRDCF_p924).

This pathway is Glutathione metabolism - Bacteroidales bacterium CF.
KEGG pathway bacc00480
Class: Metabolism > Metabolism of other amino acids
